A KEGG organism pathway
Organism: Dehalogenimonas sp. WBC-2 (Prokaryotes > Bacteria > Chloroflexota > Dehalogenimonas)
Derived from the reference map by orthology, which does not show that the pathway is active here.

Reaction sequence 1:
1. UMP <=> UDP. ATP + UMP <=> ADP + UDP (R00158, EC 2.7.4.22). Catalysed by uridylate kinase: DGWBC_1332.
2. UDP <=> UTP. ATP + UDP <=> ADP + UTP (R00156, EC 2.7.4.6). Catalysed by nucleoside-diphosphate kinase: DGWBC_1472.
3. UTP => CTP. ATP + UTP + Ammonia <=> ADP + Orthophosphate + CTP (R00571, EC 6.3.4.2). Catalysed by CTP synthase: DGWBC_1666. Alternatively: ATP + UTP + L-Glutamine + H2O <=> ADP + Orthophosphate + CTP + L-Glutamate (R00573, EC 6.3.4.2). Catalysed by CTP synthase: DGWBC_1666.
4. CTP <=> CDP. ATP + CDP <=> ADP + CTP (R00570, EC 2.7.4.6). Catalysed by nucleoside-diphosphate kinase: DGWBC_1472.

Reaction sequence 2:
1. UDP => dUDP. dUDP + Thioredoxin disulfide + H2O <=> Thioredoxin + UDP (R02018, EC 1.17.4.1). Catalysed by ribonucleoside-diphosphate reductase alpha chain: DGWBC_1642, DGWBC_1571, DGWBC_1745, DGWBC_0410, DGWBC_0296.
2. dUDP <=> dUTP. ATP + dUDP <=> ADP + dUTP (R02331, EC 2.7.4.6). Catalysed by nucleoside-diphosphate kinase: DGWBC_1472.
3. dUTP => dUMP. dUTP + H2O <=> dUMP + Diphosphate (R02100, EC 3.6.1.23). Catalysed by dUTP diphosphatase: DGWBC_1493.
4. dUMP => dTMP. dUMP + 5,10-Methylenetetrahydrofolate <=> Dihydrofolate + dTMP (R02101, EC 2.1.1.45). Catalysed by thymidylate synthase: DGWBC_0805. Alternatively: 5,10-Methylenetetrahydrofolate + dUMP + NADPH + H+ <=> Tetrahydrofolate + dTMP + NADP+ (R06613, EC 2.1.1.148). Catalysed by thymidylate synthase (FAD): DGWBC_0437.
5. dTMP => dTDP. ATP + dTMP <=> ADP + dTDP (R02094, EC 2.7.4.9). Catalysed by dTMP kinase: DGWBC_1070.
6. dTDP <=> dTTP. ATP + dTDP <=> ADP + dTTP (R02093, EC 2.7.4.6). Catalysed by nucleoside-diphosphate kinase: DGWBC_1472.

Reaction sequence 3:
1. L-Glutamine => Carbamoyl phosphate. 2 ATP + L-Glutamine + HCO3- + H2O <=> 2 ADP + Orthophosphate + L-Glutamate + Carbamoyl phosphate (R00575, EC 6.3.5.5). Catalysed by carbamoyl-phosphate synthase large subunit: DGWBC_1187; carbamoyl-phosphate synthase small subunit: DGWBC_1186.
2. Carbamoyl phosphate => N-Carbamoyl-L-aspartate. Carbamoyl phosphate + L-Aspartate <=> Orthophosphate + N-Carbamoyl-L-aspartate (R01397, EC 2.1.3.2). Catalysed by aspartate carbamoyltransferase catalytic subunit: DGWBC_1184.
3. N-Carbamoyl-L-aspartate <=> (S)-Dihydroorotate. (S)-Dihydroorotate + H2O <=> N-Carbamoyl-L-aspartate (R01993, EC 3.5.2.3). Catalysed by dihydroorotase: DGWBC_1185.
4. (S)-Dihydroorotate <=> Orotate. (S)-Dihydroorotate + NAD+ <=> Orotate + H+ + NADH (R01869, EC 1.3.1.14). Catalysed by dihydroorotate dehydrogenase electron transfer subunit: DGWBC_1188; dihydroorotate dehydrogenase (NAD+) catalytic subunit: DGWBC_0162.
5. Orotate + 5-Phospho-alpha-D-ribose 1-diphosphate <=> Orotidine 5'-phosphate. Orotidine 5'-phosphate + Diphosphate <=> Orotate + 5-Phospho-alpha-D-ribose 1-diphosphate (R01870, EC 2.4.2.10). Catalysed by orotate phosphoribosyltransferase: DGWBC_0559.
6. Orotidine 5'-phosphate => UMP. Orotidine 5'-phosphate <=> UMP + CO2 (R00965, EC 4.1.1.23). Catalysed by orotidine-5'-phosphate decarboxylase: DGWBC_0003.

Reaction sequence 4:
1. ADP => dADP. dADP + Thioredoxin disulfide + H2O <=> Thioredoxin + ADP (R02017, EC 1.17.4.1). Catalysed by ribonucleoside-diphosphate reductase alpha chain: DGWBC_1642, DGWBC_1571, DGWBC_1745, DGWBC_0410, DGWBC_0296.
2. dADP => dATP. ATP + dADP <=> ADP + dATP (R01137, EC 2.7.4.6). Catalysed by nucleoside-diphosphate kinase: DGWBC_1472.
3. New starting compound: GDP => dGDP. dGDP + Thioredoxin disulfide + H2O <=> GDP + Thioredoxin (R02019, EC 1.17.4.1). Catalysed by ribonucleoside-diphosphate reductase alpha chain: DGWBC_1642, DGWBC_1571, DGWBC_1745, DGWBC_0410, DGWBC_0296.
4. dGDP => dGTP. ATP + dGDP <=> ADP + dGTP (R01857, EC 2.7.4.6). Catalysed by nucleoside-diphosphate kinase: DGWBC_1472.
5. New starting compound: CDP => dCDP. dCDP + Thioredoxin disulfide + H2O <=> Thioredoxin + CDP (R02024, EC 1.17.4.1). Catalysed by ribonucleoside-diphosphate reductase alpha chain: DGWBC_1642, DGWBC_1571, DGWBC_1745, DGWBC_0410, DGWBC_0296.
6. dCDP <=> dCTP. ATP + dCDP <=> ADP + dCTP (R02326, EC 2.7.4.6). Catalysed by nucleoside-diphosphate kinase: DGWBC_1472.
7. New starting compound: UDP => dUDP. Reaction R02018 (DGWBC_1642, DGWBC_1571, DGWBC_1745, DGWBC_0410, DGWBC_0296), as in step 1 of reaction sequence 2.
8. dUDP <=> dUTP. Reaction R02331 (DGWBC_1472), as in step 2 of reaction sequence 2.

Further reactions:
* Uracil => UMP. UMP + Diphosphate <=> Uracil + 5-Phospho-alpha-D-ribose 1-diphosphate (R00966, EC 2.4.2.9). Catalysed by pyrimidine operon attenuation protein / uracil phosphoribosyltransferase: pryR (DGWBC_1183).
* UMP => Uridine. UMP + H2O <=> Uridine + Orthophosphate (R00963, EC 3.1.3.5). Catalysed by 5'/3'-nucleotidase: surE (DGWBC_1089); 5'-nucleotidase / UDP-sugar diphosphatase: DGWBC_1636.
* dUMP => dUDP. ATP + dUMP <=> ADP + dUDP (R02098, EC 2.7.4.9). Catalysed by dTMP kinase: DGWBC_1070.
* dUMP => Deoxyuridine. dUMP + H2O <=> Deoxyuridine + Orthophosphate (R02102, EC 3.1.3.5). Catalysed by 5'/3'-nucleotidase: surE; 5'-nucleotidase / UDP-sugar diphosphatase: DGWBC_1636.
* dTMP => Thymidine. dTMP + H2O <=> Thymidine + Orthophosphate (R01569, EC 3.1.3.5). Catalysed by 5'/3'-nucleotidase: surE; 5'-nucleotidase / UDP-sugar diphosphatase: DGWBC_1636.
* dTTP => dTMP. dTTP + H2O <=> dTMP + Diphosphate (R11323, EC 3.6.1.9). Catalysed by nucleoside triphosphate diphosphatase: DGWBC_0154.
* UTP => UMP. UTP + H2O <=> UMP + Diphosphate (R00662, EC 3.6.1.9). Catalysed by nucleoside triphosphate diphosphatase: DGWBC_0154.
* CTP => CMP. CTP + H2O <=> CMP + Diphosphate (R00515, EC 3.6.1.9). Catalysed by nucleoside triphosphate diphosphatase: DGWBC_0154.
* CMP => Cytidine. CMP + H2O <=> Cytidine + Orthophosphate (R00511, EC 3.1.3.5). Catalysed by 5'/3'-nucleotidase: surE; 5'-nucleotidase / UDP-sugar diphosphatase: DGWBC_1636.
* dCMP => dUMP. dCMP + H2O <=> dUMP + Ammonia (R01663, EC 3.5.4.12). Catalysed by dCMP deaminase: comEB (DGWBC_1511).
* dCMP => Deoxycytidine. dCMP + H2O <=> Deoxycytidine + Orthophosphate (R01664, EC 3.1.3.5). Catalysed by 5'/3'-nucleotidase: surE; 5'-nucleotidase / UDP-sugar diphosphatase: DGWBC_1636.
* 2'-Deoxy-5-hydroxymethylcytidine-5'-diphosphate => 2'-Deoxy-5-hydroxymethylcytidine-5'-triphosphate. 2'-Deoxy-5-hydroxymethylcytidine-5'-diphosphate + ATP <=> 2'-Deoxy-5-hydroxymethylcytidine-5'-triphosphate + ADP (R00139, EC 2.7.4.6). Catalysed by nucleoside-diphosphate kinase: DGWBC_1472.
* 2',3'-Cyclic UMP => 3'-UMP. 2',3'-Cyclic UMP + H2O <=> 3'-UMP (R03538, EC 3.1.4.16). Catalysed by 2',3'-cyclic-nucleotide 2'-phosphodiesterase: DGWBC_0065.
* 3'-UMP => Uridine. 3'-UMP + H2O <=> Uridine + Orthophosphate (R01877, EC 3.1.3.6). Catalysed by 5'/3'-nucleotidase: surE.
* 2',3'-Cyclic CMP => 3'-CMP. 2',3'-Cyclic CMP + H2O <=> 3'-CMP (R03929, EC 3.1.4.16). Catalysed by 2',3'-cyclic-nucleotide 2'-phosphodiesterase: DGWBC_0065.
* 3'-CMP => Cytidine. 3'-CMP + H2O <=> Cytidine + Orthophosphate (R02370, EC 3.1.3.6). Catalysed by 5'/3'-nucleotidase: surE.

This pathway is Pyrimidine metabolism - Dehalogenimonas sp. WBC-2.
KEGG pathway dew00240
Class: Metabolism > Nucleotide metabolism

Modules complete in this genome:
* Pyrimidine ribonucleotide biosynthesis, UMP => UDP/UTP,CDP/CTP (M00052)
